A KEGG organism pathway
Organism: Xanthomonas vasicola pv. vasculorum (Prokaryotes > Bacteria > other Gammaproteobacteria > Xanthomonas)
Derived from the reference map by orthology, which does not show that the pathway is active here.

## Reaction sequence 1
1. beta-D-Glucose 6-phosphate => D-Glucono-1,5-lactone 6-phosphate. beta-D-Glucose 6-phosphate + NADP+ <=> D-Glucono-1,5-lactone 6-phosphate + NADPH + H+ (R02736, EC 1.1.1.363, 1.1.1.49). Catalysed by glucose-6-phosphate 1-dehydrogenase: zwf (C7V42_11160), C7V42_20865. Alternatively: beta-D-Glucose 6-phosphate + NAD+ <=> D-Glucono-1,5-lactone 6-phosphate + NADH + H+ (R10907, EC 1.1.1.363). Catalysed by glucose-6-phosphate 1-dehydrogenase: zwf, C7V42_20865.
2. D-Glucono-1,5-lactone 6-phosphate => 6-Phospho-D-gluconate. D-Glucono-1,5-lactone 6-phosphate + H2O <=> 6-Phospho-D-gluconate (R02035, EC 3.1.1.31). Catalysed by 6-phosphogluconolactonase: pgl (C7V42_11150).
3. 6-Phospho-D-gluconate => D-Ribulose 5-phosphate. 6-Phospho-D-gluconate + NADP+ <=> D-Ribulose 5-phosphate + CO2 + NADPH + H+ (R01528, EC 1.1.1.44). Catalysed by 6-phosphogluconate dehydrogenase: gnd (C7V42_03710). Alternatively: 6-Phospho-D-gluconate + NAD+ <=> D-Ribulose 5-phosphate + CO2 + NADH + H+ (R10221, EC 1.1.1.343). Catalysed by 6-phosphogluconate dehydrogenase: gnd.
4. D-Ribulose 5-phosphate <=> D-Xylulose 5-phosphate (R01529, EC 5.1.3.1). Catalysed by ribulose-phosphate 3-epimerase: C7V42_02465.
5. From the product of step 3: D-Ribulose 5-phosphate <=> D-Ribose 5-phosphate. D-Ribose 5-phosphate <=> D-Ribulose 5-phosphate (R01056, EC 5.3.1.6). Catalysed by ribose 5-phosphate isomerase A: C7V42_17575; ribose 5-phosphate isomerase B: C7V42_00630.
6. D-Ribose 5-phosphate + D-Xylulose 5-phosphate <=> Sedoheptulose 7-phosphate + D-Glyceraldehyde 3-phosphate. Sedoheptulose 7-phosphate + D-Glyceraldehyde 3-phosphate <=> D-Ribose 5-phosphate + D-Xylulose 5-phosphate (R01641, EC 2.2.1.1). Catalysed by transketolase: tkt (C7V42_17375).
7. Sedoheptulose 7-phosphate + D-Glyceraldehyde 3-phosphate <=> D-Erythrose 4-phosphate + D-Fructose 6-phosphate (R08575, EC 2.2.1.2). Catalysed by transaldolase: C7V42_04890.
8. D-Erythrose 4-phosphate + D-Xylulose 5-phosphate <=> D-Fructose 6-phosphate + D-Glyceraldehyde 3-phosphate. D-Fructose 6-phosphate + D-Glyceraldehyde 3-phosphate <=> D-Erythrose 4-phosphate + D-Xylulose 5-phosphate (R01067, EC 2.2.1.1). Catalysed by transketolase: tkt.
9. D-Fructose 6-phosphate <=> alpha-D-Glucose 6-phosphate. alpha-D-Glucose 6-phosphate <=> D-Fructose 6-phosphate (R13199, EC 5.3.1.9). Catalysed by glucose-6-phosphate isomerase: C7V42_13015.
10. alpha-D-Glucose 6-phosphate <=> beta-D-Glucose 6-phosphate (R02739, EC 5.3.1.9). Catalysed by glucose-6-phosphate isomerase: C7V42_13015.

## Reaction sequence 2
1. beta-D-Glucose 6-phosphate => D-Glucono-1,5-lactone 6-phosphate. Reaction R02736 (zwf, C7V42_20865), as in step 1 of reaction sequence 1.
2. D-Glucono-1,5-lactone 6-phosphate => 6-Phospho-D-gluconate. Reaction R02035 (pgl), as in step 2 of reaction sequence 1.
3. 6-Phospho-D-gluconate => 2-Dehydro-3-deoxy-6-phospho-D-gluconate. 6-Phospho-D-gluconate <=> 2-Dehydro-3-deoxy-6-phospho-D-gluconate + H2O (R02036, EC 4.2.1.12). Catalysed by phosphogluconate dehydratase: C7V42_11145.
4. 2-Dehydro-3-deoxy-6-phospho-D-gluconate <=> D-Glyceraldehyde 3-phosphate + Pyruvate (R05605, EC 4.1.2.14). Catalysed by 2-dehydro-3-deoxyphosphogluconate aldolase / (4S)-4-hydroxy-2-oxoglutarate aldolase: C7V42_11140.

## Further reactions
- D-Fructose 6-phosphate => D-Fructose 1,6-bisphosphate. ATP + D-Fructose 6-phosphate <=> ADP + D-Fructose 1,6-bisphosphate (R00756, EC 2.7.1.11). Catalysed by ATP-dependent phosphofructokinase / diphosphate-dependent phosphofructokinase: C7V42_17715.
- D-Fructose 1,6-bisphosphate <=> D-Glyceraldehyde 3-phosphate. D-Fructose 1,6-bisphosphate <=> Glycerone phosphate + D-Glyceraldehyde 3-phosphate (R01068, EC 4.1.2.13). Catalysed by fructose-bisphosphate aldolase, class I: C7V42_17220.
- D-Ribose 5-phosphate <=> 5-Phospho-alpha-D-ribose 1-diphosphate. ATP + D-Ribose 5-phosphate <=> AMP + 5-Phospho-alpha-D-ribose 1-diphosphate (R01049, EC 2.7.6.1). Catalysed by ribose-phosphate pyrophosphokinase: C7V42_05135.
- 2-Dehydro-3-deoxy-D-gluconate => 2-Dehydro-3-deoxy-6-phospho-D-gluconate. ATP + 2-Dehydro-3-deoxy-D-gluconate <=> ADP + 2-Dehydro-3-deoxy-6-phospho-D-gluconate (R01541, EC 2.7.1.45). Catalysed by 2-dehydro-3-deoxygluconokinase: C7V42_00460.
- D-Fructose 6-phosphate <=> D-Fructose 1,6-bisphosphate. Diphosphate + D-Fructose 6-phosphate <=> Orthophosphate + D-Fructose 1,6-bisphosphate (R00764, EC 2.7.1.90). Catalysed by ATP-dependent phosphofructokinase / diphosphate-dependent phosphofructokinase: C7V42_17715.
- D-Fructose 1,6-bisphosphate => D-Fructose 6-phosphate. D-Fructose 1,6-bisphosphate + H2O <=> D-Fructose 6-phosphate + Orthophosphate (R00762, EC 3.1.3.11). Catalysed by fructose-1,6-bisphosphatase I: C7V42_00370.
- alpha-D-Glucose 6-phosphate <=> beta-D-Fructose 6-phosphate (R02740, EC 5.3.1.9). Catalysed by glucose-6-phosphate isomerase: C7V42_13015.
- D-Gluconic acid => 6-Phospho-D-gluconate. ATP + D-Gluconic acid <=> ADP + 6-Phospho-D-gluconate (R01737, EC 2.7.1.12). Catalysed by gluconokinase: C7V42_21420.
- D-Gluconic acid <=> 2-Keto-D-gluconic acid. D-Gluconic acid + NADP+ <=> 2-Keto-D-gluconic acid + NADPH + H+ (R01739, EC 1.1.1.215). Catalysed by glyoxylate/hydroxypyruvate/2-ketogluconate reductase: C7V42_13880.
- D-Glucono-1,5-lactone => D-Gluconic acid. D-Glucono-1,5-lactone + H2O <=> D-Gluconic acid (R01519, EC 3.1.1.17). Catalysed by gluconolactonase: C7V42_02835, C7V42_04800, C7V42_21680.
- D-Ribose <=> D-Ribose 5-phosphate. ATP + D-Ribose <=> ADP + D-Ribose 5-phosphate (R01051, EC 2.7.1.15). Catalysed by ribokinase: C7V42_04540.
- alpha-D-Ribose 1-phosphate <=> D-Ribose 5-phosphate (R01057, EC 5.4.2.2). Catalysed by phosphomannomutase / phosphoglucomutase: C7V42_18355, C7V42_20120.
- Deoxyribose <=> 2-Deoxy-D-ribose 5-phosphate. 2-Deoxy-D-ribose 5-phosphate + ADP <=> Deoxyribose + ATP (R02750, EC 2.7.1.15). Catalysed by ribokinase: C7V42_04540.
- D-Glucose => D-Glucono-1,5-lactone. D-Glucose + Ubiquinone <=> D-Glucono-1,5-lactone + Ubiquinol (R06620, EC 1.1.5.2). Catalysed by quinoprotein glucose dehydrogenase: C7V42_16500.

The pathway described above: Pentose phosphate pathway - Xanthomonas vasicola pv. vasculorum
KEGG pathway xva00030
Class: Metabolism > Carbohydrate metabolism

The pentose phosphate pathway is a process of glucose turnover that produces NADPH as reducing equivalents and pentoses as essential parts of nucleotides. There are two different phases in the pathway. One is irreversible oxidative phase in which glucose-6P is converted to ribulose-5P by oxidative decarboxylation, and NADPH is generated. The other is reversible non-oxidative phase in which phosphorylated sugars are interconverted to generate xylulose-5P, ribulose-5P, and ribose-5P. Phosphoribosyl pyrophosphate (PRPP) formed from ribose-5P is an activated compound used in the biosynthesis of histidine and purine/pyrimidine nucleotides. This pathway map also shows the Entner-Doudoroff pathway where 6-P-gluconate is dehydrated and then cleaved into pyruvate and glyceraldehyde-3P.

## Modules complete in this genome
- Glucuronate degradation, glucuronate => pyruvate + glyceraldehyde-3P (M00061)
- Pentose phosphate pathway (Pentose phosphate cycle) (M00004)
- PRPP biosynthesis, ribose-5P => PRPP (M00005)
- Pentose phosphate pathway, oxidative phase, glucose-6P => ribulose-5P (M00006)
- Pentose phosphate pathway, non-oxidative phase, fructose-6P => ribose-5P (M00007)
- Entner-Doudoroff pathway, glucose-6P => glyceraldehyde-3P + pyruvate (M00008)
